Protoporphyrin-IX biosynthesis in Crenobacter intestini

Class: Porphyrin-containing compound metabolism. Proteins placed by automatic annotation (unreviewed entries).

Sub-pathway: 5-aminolevulinate from L-glutamyl-tRNA(Glu)
Step 1 of 2: glutamyl-tRNA reductase (EC 1.2.1.70). Genes: hemA (E5K04_03115, A0A4T0V436)
  (S)-4-amino-5-oxopentanoate + tRNA(Glu) + NADP(+) = L-glutamyl-tRNA(Glu) + NADPH + H(+) [RHEA:12344]
Step 2 of 2: glutamate-1-semialdehyde 2,1-aminomutase (EC 5.4.3.8). Genes: hemL (E5K04_12190, A0A4T0UQD7)
  (S)-4-amino-5-oxopentanoate = 5-aminolevulinate [RHEA:14265]

Sub-pathway: coproporphyrinogen-III from 5-aminolevulinate
Step 1 of 4: porphobilinogen synthase (EC 4.2.1.24). Genes: hemB (E5K04_13235, A0A4T0UM00)
  2 5-aminolevulinate = porphobilinogen + 2 H2O + H(+) [RHEA:24064]
Step 2 of 4: hydroxymethylbilane synthase (EC 2.5.1.61). Genes: hemC (E5K04_02510, A0A4T0V424)
  4 porphobilinogen + H2O = hydroxymethylbilane + 4 NH4(+) [RHEA:13185]
Step 3 of 4: uroporphyrinogen-III synthase (EC 4.2.1.75). Genes: E5K04_02515 (A0A4T0V449)
  hydroxymethylbilane = uroporphyrinogen III + H2O [RHEA:18965]
Step 4 of 4: uroporphyrinogen decarboxylase (EC 4.1.1.37). Genes: hemE (E5K04_13810, A0A4T0UKJ5)
  uroporphyrinogen III + 4 H(+) = coproporphyrinogen III + 4 CO2 [RHEA:19865]

Sub-pathway: protoporphyrinogen-IX from coproporphyrinogen-III (AdoMet route)
Step 1 of 1: coproporphyrinogen dehydrogenase (EC 1.3.98.3). Genes: hemN (E5K04_10110, A0A4T0UTQ2)
  coproporphyrinogen III + 2 S-adenosyl-L-methionine = protoporphyrinogen IX + 2 5'-deoxyadenosine + 2 L-methionine + 2 CO2 [RHEA:15425]

Sub-pathway: protoporphyrinogen-IX from coproporphyrinogen-III (O2 route)
Step 1 of 1: coproporphyrinogen oxidase (EC 1.3.3.3). Genes: hemF (E5K04_07640, A0A4T0UWG4)
  coproporphyrinogen III + O2 + 2 H(+) = protoporphyrinogen IX + 2 CO2 + 2 H2O [RHEA:18257]

Sub-pathway: protoporphyrin-IX from protoporphyrinogen-IX
Step 1 of 1. Genes: E5K04_12180 (A0A4V4N7H2)
  protoporphyrinogen IX + 3 A = protoporphyrin IX + 3 AH2 [RHEA:62000]
